A KEGG organism pathway
Organism: Myxococcus stipitatus (Prokaryotes > Bacteria > Myxococcota > Myxococcus)
Genes are placed on KEGG's reference pathway by orthology. The organism may not use every step.
Only part of this genome's gene assignments is listed here.

## Reactions
  (3S)-3-Hydroxyadipyl-CoA => 3-Oxoadipyl-CoA. (3S)-3-Hydroxyadipyl-CoA + NAD+ <=> 3-Oxoadipyl-CoA + NADH + H+ (R06941, EC 1.1.1.157). Catalysed by 3-hydroxybutyryl-CoA dehydrogenase: MYSTI_04115.
  Phenylpyruvate <=> L-Phenylalanine. L-Phenylalanine + 2-Oxoglutarate <=> Phenylpyruvate + L-Glutamate (R00694, EC 2.6.1.1). Catalysed by aspartate aminotransferase: MYSTI_00520, MYSTI_04546.
  Phenylpyruvate => 2-Hydroxyphenylacetate. Phenylpyruvate + Oxygen <=> 2-Hydroxyphenylacetate + CO2 (R01372, EC 1.13.11.27). Catalysed by 4-hydroxyphenylpyruvate dioxygenase: MYSTI_05365.
  L-Phenylalanine => Phenethylamine. L-Phenylalanine <=> Phenethylamine + CO2 (R00699, EC 4.1.1.28). Catalysed by aromatic-L-amino-acid/L-tryptophan decarboxylase: MYSTI_03144, MYSTI_07043.

This pathway is Phenylalanine metabolism - Myxococcus stipitatus.
KEGG pathway msd00360
Class: Metabolism > Amino acid metabolism
